# Pyrimidine metabolism - Serinus canaria (common canary)
KEGG pathway scan00240
Organism: Serinus canaria (common canary) (Eukaryotes > Animals > Birds > Passeriformes)
The steps and any description are KEGG's general ones. This genome's genes are matched to them by orthology.
Class: Metabolism > Nucleotide metabolism

Pyrimidine degradation, uracil => beta-alanine, thymine => 3-aminoisobutanoate (module M00046, complete in this genome)
(1) Uracil <=> 5,6-Dihydrouracil. 5,6-Dihydrouracil + NADP+ <=> Uracil + NADPH + H+ (R00978, EC 1.3.1.2). Catalysed by dihydropyrimidine dehydrogenase (NADP+): DPYD (103815131).
(2) 5,6-Dihydrouracil <=> 3-Ureidopropionate. 5,6-Dihydrouracil + H2O <=> 3-Ureidopropionate (R02269, EC 3.5.2.2). Catalysed by dihydropyrimidinase: DPYS (103814007).
(3) 3-Ureidopropionate => beta-Alanine. 3-Ureidopropionate + H2O <=> beta-Alanine + CO2 + Ammonia (R00905, EC 3.5.1.6). Catalysed by beta-ureidopropionase: UPB1 (103818012).
(4) New starting compound: Thymine <=> (R)-5,6-Dihydrothymine. (R)-5,6-Dihydrothymine + NADP+ <=> Thymine + NADPH + H+ (R01415, EC 1.3.1.2). Catalysed by dihydropyrimidine dehydrogenase (NADP+): DPYD.
(5) (R)-5,6-Dihydrothymine <=> (R)-3-Ureidoisobutyrate. (R)-5,6-Dihydrothymine + H2O <=> (R)-3-Ureidoisobutyrate (R03055, EC 3.5.2.2). Catalysed by dihydropyrimidinase: DPYS.
(6) (R)-3-Ureidoisobutyrate => (R)-3-Amino-2-methylpropanoate. (R)-3-Ureidoisobutyrate + H2O <=> (R)-3-Amino-2-methylpropanoate + CO2 + Ammonia (R04666, EC 3.5.1.6). Catalysed by beta-ureidopropionase: UPB1.

Pyrimidine deoxyribonucleotide biosynthesis, UDP => dTTP (module M00938, complete in this genome)
(1) UDP => dUDP. dUDP + Thioredoxin disulfide + H2O <=> Thioredoxin + UDP (R02018, EC 1.17.4.1). Catalysed by ribonucleoside-diphosphate reductase subunit M1: RRM1 (103823822); ribonucleoside-diphosphate reductase subunit M2: RRM2B (103813925), RRM2 (103820481).
(2) dUDP <=> dUTP. ATP + dUDP <=> ADP + dUTP (R02331, EC 2.7.4.6). Catalysed by nucleoside-diphosphate kinase: NME4 (103817936), NME3 (103817952), 103819810, 103819811, NME6 (103822490), NME7 (103827072); adenylate/nucleoside-diphosphate kinase: AK9 (103822207).
(3) dUTP => dUMP. dUTP + H2O <=> dUMP + Diphosphate (R02100, EC 3.6.1.23). Catalysed by dUTP diphosphatase: DUT (103816017).
(4) dUMP => dTMP. dUMP + 5,10-Methylenetetrahydrofolate <=> Dihydrofolate + dTMP (R02101, EC 2.1.1.45). Catalysed by thymidylate synthase: TYMS (103826947).
(5) dTMP => dTDP. ATP + dTMP <=> ADP + dTDP (R02094, EC 2.7.4.9). Catalysed by dTMP kinase: DTYMK (103815694).
(6) dTDP <=> dTTP. ATP + dTDP <=> ADP + dTTP (R02093, EC 2.7.4.6). Catalysed by nucleoside-diphosphate kinase: NME4, NME3, 103819810, 103819811, NME6, NME7; adenylate/nucleoside-diphosphate kinase: AK9.

Pyrimidine ribonucleotide biosynthesis, UMP => UDP/UTP,CDP/CTP (module M00052, complete in this genome)
(1) UMP <=> UDP. ATP + UMP <=> ADP + UDP (R00158, EC 2.7.4.14). Catalysed by UMP-CMP kinase: CMPK1 (103815002); UMP-CMP kinase 2, mitochondrial: CMPK2 (103822890).
(2) UDP <=> UTP. ATP + UDP <=> ADP + UTP (R00156, EC 2.7.4.6). Catalysed by nucleoside-diphosphate kinase: NME4, NME3, 103819810, 103819811, NME6, NME7; adenylate/nucleoside-diphosphate kinase: AK9.
(3) UTP => CTP. ATP + UTP + Ammonia <=> ADP + Orthophosphate + CTP (R00571, EC 6.3.4.2). Catalysed by CTP synthase: CTPS2 (103815828), CTPS1 (103822565). Alternatively: ATP + UTP + L-Glutamine + H2O <=> ADP + Orthophosphate + CTP + L-Glutamate (R00573, EC 6.3.4.2). Catalysed by CTP synthase: CTPS2, CTPS1.
(4) CTP <=> CDP. ATP + CDP <=> ADP + CTP (R00570, EC 2.7.4.6). Catalysed by nucleoside-diphosphate kinase: NME4, NME3, 103819810, 103819811, NME6, NME7; adenylate/nucleoside-diphosphate kinase: AK9.

Deoxyribonucleotide biosynthesis, ADP/GDP/CDP/UDP => dATP/dGTP/dCTP/dUTP (module M00053, complete in this genome)
(1) ADP => dADP. dADP + Thioredoxin disulfide + H2O <=> Thioredoxin + ADP (R02017, EC 1.17.4.1). Catalysed by ribonucleoside-diphosphate reductase subunit M1: RRM1; ribonucleoside-diphosphate reductase subunit M2: RRM2B, RRM2.
(2) dADP => dATP. ATP + dADP <=> ADP + dATP (R01137, EC 2.7.4.6). Catalysed by nucleoside-diphosphate kinase: NME4, NME3, 103819810, 103819811, NME6, NME7; adenylate/nucleoside-diphosphate kinase: AK9.
(3) New starting compound: GDP => dGDP. dGDP + Thioredoxin disulfide + H2O <=> GDP + Thioredoxin (R02019, EC 1.17.4.1). Catalysed by ribonucleoside-diphosphate reductase subunit M1: RRM1; ribonucleoside-diphosphate reductase subunit M2: RRM2B, RRM2.
(4) dGDP => dGTP. ATP + dGDP <=> ADP + dGTP (R01857, EC 2.7.4.6). Catalysed by nucleoside-diphosphate kinase: NME4, NME3, 103819810, 103819811, NME6, NME7; adenylate/nucleoside-diphosphate kinase: AK9.
(5) New starting compound: CDP => dCDP. dCDP + Thioredoxin disulfide + H2O <=> Thioredoxin + CDP (R02024, EC 1.17.4.1). Catalysed by ribonucleoside-diphosphate reductase subunit M1: RRM1; ribonucleoside-diphosphate reductase subunit M2: RRM2B, RRM2.
(6) dCDP <=> dCTP. ATP + dCDP <=> ADP + dCTP (R02326, EC 2.7.4.6). Catalysed by nucleoside-diphosphate kinase: NME4, NME3, 103819810, 103819811, NME6, NME7; adenylate/nucleoside-diphosphate kinase: AK9.
(7) New starting compound: UDP => dUDP. Reaction R02018 (RRM1, RRM2B, RRM2), as in step 1 of module M00938.
(8) dUDP <=> dUTP. Reaction R02331 (NME4, NME3, 103819810, 103819811, NME6, NME7, AK9), as in step 2 of module M00938.

De novo pyrimidine biosynthesis, glutamine (+ PRPP) => UMP (module M00051, partly present)
(1) L-Glutamine => Carbamoyl phosphate. 2 ATP + L-Glutamine + HCO3- + H2O <=> 2 ADP + Orthophosphate + L-Glutamate + Carbamoyl phosphate (R00575, EC 6.3.5.5). Catalysed by carbamoyl-phosphate synthase / aspartate carbamoyltransferase / dihydroorotase: CAD (103824593).
(2) Carbamoyl phosphate => N-Carbamoyl-L-aspartate. Carbamoyl phosphate + L-Aspartate <=> Orthophosphate + N-Carbamoyl-L-aspartate (R01397, EC 2.1.3.2). Catalysed by carbamoyl-phosphate synthase / aspartate carbamoyltransferase / dihydroorotase: CAD.
(3) N-Carbamoyl-L-aspartate <=> (S)-Dihydroorotate. (S)-Dihydroorotate + H2O <=> N-Carbamoyl-L-aspartate (R01993, EC 3.5.2.3). Catalysed by carbamoyl-phosphate synthase / aspartate carbamoyltransferase / dihydroorotase: CAD.
(4) (S)-Dihydroorotate <=> Orotate. (S)-Dihydroorotate + Quinone <=> Orotate + Hydroquinone (R01868, EC 1.3.5.2). Catalysed by dihydroorotate dehydrogenase: DHODH (103816916).
(5) Orotate + 5-Phospho-alpha-D-ribose 1-diphosphate <=> Orotidine 5'-phosphate. Orotidine 5'-phosphate + Diphosphate <=> Orotate + 5-Phospho-alpha-D-ribose 1-diphosphate (R01870, EC 2.4.2.10). Catalysed by uridine monophosphate synthetase: UMPS (103814645).
(6) Orotidine 5'-phosphate => UMP. Orotidine 5'-phosphate <=> UMP + CO2 (R00965, EC 4.1.1.23). Catalysed by uridine monophosphate synthetase: UMPS.

Further reactions
* UMP => Uridine. UMP + H2O <=> Uridine + Orthophosphate (R00963, EC 3.1.3.5). Catalysed by 5'-nucleotidase: NT5C2 (103813849), NT5M (103817843), NT5C (103819841), NT5C1B (103820752), 103822721, NT5C1A (103823558), 103826746; 5'-nucleotidase: NT5E (103822426).
* Uridine => UMP. ATP + Uridine <=> ADP + UMP (R00964, EC 2.7.1.48). Catalysed by uridine kinase: UCKL1 (103818701), UCK1 (103819139), UCK2 (103823398), 103824596.
* Uracil <=> Pseudouridine 5'-phosphate. Uracil + D-Ribose 5-phosphate <=> Pseudouridine 5'-phosphate + H2O (R01055, EC 4.2.1.70). Catalysed by pseudouridylate synthase / pseudouridine kinase: 103819610.
* Uridine => UMP. UTP + Uridine <=> UDP + UMP (R00967). Catalysed by uridine kinase: UCKL1, UCK1, UCK2, 103824596.
* Uridine => UMP. GTP + Uridine <=> GDP + UMP (R00968, EC 2.7.1.48). Catalysed by uridine kinase: UCKL1, UCK1, UCK2, 103824596.
* Uridine => UMP. ITP + Uridine <=> IDP + UMP (R00970). Catalysed by uridine kinase: UCKL1, UCK1, UCK2, 103824596.
* Uridine <=> Uracil. Uridine + Orthophosphate <=> Uracil + alpha-D-Ribose 1-phosphate (R01876, EC 2.4.2.3). Catalysed by uridine phosphorylase: UPP2 (103814609), UPP1 (103822868).
* Uridine => UMP. dGTP + Uridine <=> dGDP + UMP (R01880). Catalysed by uridine kinase: UCKL1, UCK1, UCK2, 103824596.
* Uridine => UMP. dTTP + Uridine <=> dTDP + UMP (R02097). Catalysed by uridine kinase: UCKL1, UCK1, UCK2, 103824596.
* Uridine => UMP. dCTP + Uridine <=> dCDP + UMP (R02327). Catalysed by uridine kinase: UCKL1, UCK1, UCK2, 103824596.
* Uridine => UMP. dUTP + Uridine <=> dUDP + UMP (R02332). Catalysed by uridine kinase: UCKL1, UCK1, UCK2, 103824596.
* UDP => UMP. UDP + H2O <=> UMP + Orthophosphate (R00155, EC 3.6.1.5, 3.6.1.6). Catalysed by apyrase: ENTPD3 (103812958), ENTPD1 (103813899), 103819192, 108962491, ENTPD8 (108962522); ectonucleoside triphosphate diphosphohydrolase 5/6: ENTPD6 (103821292), ENTPD5 (103826533); soluble calcium-activated nucleotidase 1: CANT1 (103819741); ectonucleoside triphosphate diphosphohydrolase 4: ENTPD4 (103824429).
* dUMP => dUDP. ATP + dUMP <=> ADP + dUDP (R02098, EC 2.7.4.9). Catalysed by dTMP kinase: DTYMK.
* dUMP => Deoxyuridine. dUMP + H2O <=> Deoxyuridine + Orthophosphate (R02102, EC 3.1.3.5, 3.1.3.89). Catalysed by 5'-nucleotidase: NT5C2, NT5M, NT5C, NT5C1B, 103822721, NT5C1A, 103826746; 5'-deoxynucleotidase: HDDC2 (103821982); 5'-nucleotidase: NT5E.
* Deoxyuridine => dUMP. ATP + Deoxyuridine <=> ADP + dUMP (R02099, EC 2.7.1.21). Catalysed by thymidine kinase: TK1 (103819737), TK2 (103821136).
* Deoxyuridine <=> Uracil. Deoxyuridine + Orthophosphate <=> Uracil + 2-Deoxy-D-ribose 1-phosphate (R02484, EC 2.4.2.3, 2.4.2.4). Catalysed by uridine phosphorylase: UPP2, UPP1; thymidine phosphorylase: TYMP (103825416).
* dTMP => Thymidine. dTMP + H2O <=> Thymidine + Orthophosphate (R01569, EC 3.1.3.5, 3.1.3.89). Catalysed by 5'-nucleotidase: NT5C2, NT5M, NT5C, NT5C1B, 103822721, NT5C1A, 103826746; 5'-deoxynucleotidase: HDDC2; 5'-nucleotidase: NT5E.
* Thymidine => dTMP. ATP + Thymidine <=> ADP + dTMP (R01567, EC 2.7.1.21). Catalysed by thymidine kinase: TK1, TK2.
* Thymidine <=> Thymine + 2-Deoxy-D-ribose 1-phosphate. Thymidine + Orthophosphate <=> Thymine + 2-Deoxy-D-ribose 1-phosphate (R01570, EC 2.4.2.4). Catalysed by thymidine phosphorylase: TYMP.
* dTDP => dTMP. dTDP + H2O <=> dTMP + Orthophosphate (R02092, EC 3.6.1.5). Catalysed by apyrase: ENTPD3, ENTPD1, 103819192, 108962491, ENTPD8.
* dTTP => dTDP. dTTP + H2O <=> dTDP + Orthophosphate (R02095, EC 3.6.1.5). Catalysed by apyrase: ENTPD3, ENTPD1, 103819192, 108962491, ENTPD8.
* dTTP => dTMP. dTTP + H2O <=> dTMP + Diphosphate (R11323, EC 3.6.1.9, 3.6.1.-). Catalysed by ectonucleotide pyrophosphatase/phosphodiesterase family member 1/3: ENPP1 (103820540), ENPP3 (103820607); putative bifunctional nucleoside triphosphate pyrophosphatase / methyltransferase: ASMTL (103812319).
* UTP => UDP. UTP + H2O <=> UDP + Orthophosphate (R00159, EC 3.6.1.5). Catalysed by apyrase: ENTPD3, ENTPD1, 103819192, 108962491, ENTPD8.
* UTP => UMP. UTP + H2O <=> UMP + Diphosphate (R00662, EC 3.6.1.9, 3.6.1.-). Catalysed by ectonucleotide pyrophosphatase/phosphodiesterase family member 1/3: ENPP1, ENPP3; putative bifunctional nucleoside triphosphate pyrophosphatase / methyltransferase: ASMTL.
* CTP => CMP. CTP + H2O <=> CMP + Diphosphate (R00515, EC 3.6.1.9, 3.6.1.-). Catalysed by ectonucleotide pyrophosphatase/phosphodiesterase family member 1/3: ENPP1, ENPP3; putative bifunctional nucleoside triphosphate pyrophosphatase / methyltransferase: ASMTL.
* Cytidine => CMP. ATP + Cytidine <=> ADP + CMP (R00513, EC 2.7.1.48). Catalysed by uridine kinase: UCKL1, UCK1, UCK2, 103824596.
* CMP => Cytidine. CMP + H2O <=> Cytidine + Orthophosphate (R00511, EC 3.1.3.5, 3.1.3.91). Catalysed by 5'-nucleotidase: NT5C2, NT5M, NT5C, NT5C1B, 103822721, NT5C1A, 103826746; 5'-nucleotidase: NT5E; 7-methylguanosine nucleotidase: NT5C3A (103821105), NT5C3B (103821735).
* Cytidine => CMP. UTP + Cytidine <=> UDP + CMP (R00516). Catalysed by uridine kinase: UCKL1, UCK1, UCK2, 103824596.
* CMP <=> CDP. ATP + CMP <=> ADP + CDP (R00512, EC 2.7.4.14). Catalysed by UMP-CMP kinase: CMPK1; UMP-CMP kinase 2, mitochondrial: CMPK2.
* CDP => CMP. CDP + H2O <=> CMP + Orthophosphate (R00514, EC 3.6.1.5). Catalysed by apyrase: ENTPD3, ENTPD1, 103819192, 108962491, ENTPD8.
* dCMP => dUMP. dCMP + H2O <=> dUMP + Ammonia (R01663, EC 3.5.4.12). Catalysed by dCMP deaminase: DCTD (103826211).
* dCMP => Deoxycytidine. dCMP + H2O <=> Deoxycytidine + Orthophosphate (R01664, EC 3.1.3.5, 3.1.3.89). Catalysed by 5'-nucleotidase: NT5C2, NT5M, NT5C, NT5C1B, 103822721, NT5C1A, 103826746; 5'-deoxynucleotidase: HDDC2; 5'-nucleotidase: NT5E.
* Deoxycytidine => dCMP. ATP + Deoxycytidine <=> ADP + dCMP (R01666, EC 2.7.1.74). Catalysed by deoxycitidine/deoxyadenosine/deoxyguanosine kinase: 103817288, DCK (103823424).
* dCMP <=> dCDP. ATP + dCMP <=> ADP + dCDP (R01665, EC 2.7.4.14). Catalysed by UMP-CMP kinase: CMPK1; UMP-CMP kinase 2, mitochondrial: CMPK2.
* 2'-Deoxy-5-hydroxymethylcytidine-5'-diphosphate => 2'-Deoxy-5-hydroxymethylcytidine-5'-triphosphate. 2'-Deoxy-5-hydroxymethylcytidine-5'-diphosphate + ATP <=> 2'-Deoxy-5-hydroxymethylcytidine-5'-triphosphate + ADP (R00139, EC 2.7.4.6). Catalysed by nucleoside-diphosphate kinase: NME4, NME3, 103819810, 103819811, NME6, NME7.
* Deoxycytidine => Deoxyuridine. Deoxycytidine + H2O <=> Deoxyuridine + Ammonia (R02485, EC 3.5.4.5). Catalysed by cytidine deaminase: CDA (103824336).
* Cytidine => CMP. GTP + Cytidine <=> GDP + CMP (R00517, EC 2.7.1.48). Catalysed by uridine kinase: UCKL1, UCK1, UCK2, 103824596.
* Cytidine => CMP. dATP + Cytidine <=> dADP + CMP (R01548). Catalysed by uridine kinase: UCKL1, UCK1, UCK2, 103824596.
* Cytidine => Uridine. Cytidine + H2O <=> Uridine + Ammonia (R01878, EC 3.5.4.5). Catalysed by cytidine deaminase: CDA.
* Cytidine => CMP. dGTP + Cytidine <=> dGDP + CMP (R02091). Catalysed by uridine kinase: UCKL1, UCK1, UCK2, 103824596.
* Cytidine => CMP. dCTP + Cytidine <=> dCDP + CMP (R02371). Catalysed by uridine kinase: UCKL1, UCK1, UCK2, 103824596.
* Cytidine => CMP. dUTP + Cytidine <=> dUDP + CMP (R02372). Catalysed by uridine kinase: UCKL1, UCK1, UCK2, 103824596.
* CTP => CDP. CTP + H2O <=> CDP + Orthophosphate (R00569, EC 3.6.1.5). Catalysed by apyrase: ENTPD3, ENTPD1, 103819192, 108962491, ENTPD8.
* P1,P4-Bis(5'-uridyl) tetraphosphate => UTP. P1,P4-Bis(5'-uridyl) tetraphosphate + H2O <=> UTP + UMP (R00969, EC 3.6.1.17). Catalysed by bis(5'-nucleosidyl)-tetraphosphatase: NUDT2 (103820656).
* Pseudouridine => Pseudouridine 5'-phosphate. ATP + Pseudouridine <=> ADP + Pseudouridine 5'-phosphate (R03315, EC 2.7.1.83). Catalysed by pseudouridylate synthase / pseudouridine kinase: 103819610.

Compounds on the reference map, across all species
UDP; DNA; RNA; CMP; CTP; L-Glutamine; UTP; Urea; beta-Alanine; UMP; Uracil; CDP; 5-Phospho-alpha-D-ribose 1-diphosphate; Carbamoyl phosphate; Thymine; Thymidine; 3-Oxopropanoate; dCMP; Orotate; Uridine; (S)-Dihydroorotate; dTDP; dTMP; dUMP; Cytosine; Malonate; 5,6-Dihydrouracil; N-Carbamoyl-L-aspartate; dCTP; dTTP; dUTP; Cytidine; Deoxyuridine; 2-Deoxy-D-ribose 1-phosphate; dCDP; Barbiturate; Deoxycytidine; 3',5'-Cyclic CMP; 3-Hydroxypropanoate; Orotidine 5'-phosphate; Pseudouridine 5'-phosphate; (R)-3-Amino-2-methylpropanoate; dUDP; 3'-UMP; Carbamate; Pseudouridine; Methylmalonate; 2',3'-Cyclic CMP; 2',3'-Cyclic UMP; 5-Methylcytosine; 3-Ureidopropionate; 5-Hydroxymethyldeoxycytidylate; 5-Methylbarbiturate; 3'-CMP; P1,P4-Bis(5'-uridyl) tetraphosphate; 2'-Deoxy-5-hydroxymethylcytidine-5'-diphosphate; 2'-Deoxy-5-hydroxymethylcytidine-5'-triphosphate; 3-Oxo-3-ureidopropanoate; (Z)-3-Ureidoacrylate peracid; (Z)-3-Peroxyaminoacrylate; Aminoacrylate; Ureidoacrylate; 3-Oxo-3-ureidoisobutyrate; (R)-5,6-Dihydrothymine; (R)-3-Ureidoisobutyrate; 3',5'-Cyclic UMP

Modules complete in this genome
* Pyrimidine degradation, uracil => beta-alanine, thymine => 3-aminoisobutanoate (M00046)
* Pyrimidine ribonucleotide biosynthesis, UMP => UDP/UTP,CDP/CTP (M00052)
* Deoxyribonucleotide biosynthesis, ADP/GDP/CDP/UDP => dATP/dGTP/dCTP/dUTP (M00053)
* Pyrimidine deoxyribonucleotide biosynthesis, UDP => dTTP (M00938)

Related pathways
* Pentose phosphate pathway; Arginine biosynthesis; Alanine, aspartate and glutamate metabolism; Valine, leucine and isoleucine degradation; beta-Alanine metabolism
